Organism: Colletotrichum simmondsii. Proteins placed by automatic annotation (unreviewed entries).

Other members. Genes: CSIM01_11317 (A0A135THL5)

Pathway: ergosterol biosynthesis (steroid metabolism) in Colletotrichum simmondsii.
